# Starch and sucrose metabolism - Jeotgalibaca arthritidis
KEGG pathway jar00500
Organism: Jeotgalibaca arthritidis (Prokaryotes > Bacteria > Bacilli > Jeotgalibaca)
Genes are placed on KEGG's reference pathway by orthology. The organism may not use every step.
Class: Metabolism > Carbohydrate metabolism

Glycogen biosynthesis, glucose-1P => glycogen/starch (module M00854, partly present)
(1) D-Glucose 1-phosphate => UDP-glucose. UTP + D-Glucose 1-phosphate <=> Diphosphate + UDP-glucose (R00289, EC 2.7.7.9). Catalysed by UTP--glucose-1-phosphate uridylyltransferase: galU (G7057_07150), G7057_08345.
(2) UDP-glucose => Amylose. Reaction R00292. No gene is listed for this step.
(3) From the substrate of step 1: D-Glucose 1-phosphate => ADP-glucose. ATP + D-Glucose 1-phosphate <=> Diphosphate + ADP-glucose (R00948, EC 2.7.7.27). Catalysed by glucose-1-phosphate adenylyltransferase: glgD (G7057_00690), G7057_00695.
(4) ADP-glucose => Amylose. Reaction R02421. No gene is listed for this step.
(5) Amylose <=> Starch (R02110, EC 2.4.1.18). Catalysed by 1,4-alpha-glucan branching enzyme: glgB (G7057_00700).

Glycogen degradation, glycogen => glucose-6P (module M00855, partly present)
(1) Starch => D-Glucose 1-phosphate. Starch + Orthophosphate <=> Amylose + D-Glucose 1-phosphate (R02111, EC 2.4.1.1). Catalysed by glycogen phosphorylase: G7057_00680; pullulanase: pulA (G7057_08510).
(2) D-Glucose 1-phosphate <=> D-Glucose 6-phosphate (R08639, EC 5.4.2.2). Catalysed by phosphoglucomutase: G7057_07170.

Further reactions
* D-Glucose => D-Glucose 6-phosphate. ATP + D-Glucose <=> ADP + D-Glucose 6-phosphate (R00299, EC 2.7.1.2). Catalysed by glucokinase: G7057_10195.
* beta-D-Glucose 1-phosphate <=> D-Glucose 6-phosphate (R11310, EC 5.4.2.6). Catalysed by beta-phosphoglucomutase: pgmB (G7057_07350), pgmB (G7057_08575).
* D-Glucose 6-phosphate <=> D-Fructose 6-phosphate (R00771, EC 5.3.1.9). Catalysed by glucose-6-phosphate isomerase: G7057_00080.
* alpha,alpha'-Trehalose 6-phosphate => D-Glucose + D-Glucose 6-phosphate. H2O + alpha,alpha'-Trehalose 6-phosphate <=> D-Glucose + D-Glucose 6-phosphate (R00837, EC 3.2.1.93). Catalysed by trehalose-6-phosphate hydrolase: treC (G7057_05675).
* alpha,alpha-Trehalose => alpha,alpha'-Trehalose 6-phosphate. alpha,alpha-Trehalose + Protein N(pi)-phospho-L-histidine <=> alpha,alpha'-Trehalose 6-phosphate + Protein histidine (R02780, EC 2.7.1.201). Catalysed by sugar PTS system EIIA component: G7057_00620.
* Cellobiose => D-Glucose. Cellobiose + H2O <=> 2 D-Glucose (R00306, EC 3.2.1.21). Catalysed by beta-glucosidase: G7057_08020.
* Cellobiose => 6-Phospho-beta-D-glucosyl-(1,4)-D-glucose. Protein N(pi)-phospho-L-histidine + Cellobiose <=> Protein histidine + 6-Phospho-beta-D-glucosyl-(1,4)-D-glucose (R11172, EC 2.7.1.205). Catalysed by cellobiose PTS system EIIC component: G7057_02025.
* 6-Phospho-beta-D-glucosyl-(1,4)-D-glucose => D-Glucose 6-phosphate + D-Glucose. 6-Phospho-beta-D-glucosyl-(1,4)-D-glucose + H2O <=> D-Glucose + D-Glucose 6-phosphate (R00839, EC 3.2.1.86). Catalysed by 6-phospho-beta-glucosidase: ascB (G7057_04395), G7057_04590, G7057_09445.
* Cellodextrin => Cellobiose + D-Glucose. Cellodextrin + (n-2) H2O <=> (n-2) D-Glucose + Cellobiose (R02887, EC 3.2.1.21). Catalysed by beta-glucosidase: G7057_08020.
* Starch <=> Dextrin + Maltose (R02112, EC 3.2.1.1, 3.2.1.133). Catalysed by alpha-amylase: G7057_05025, G7057_06990; cyclomaltodextrinase / maltogenic alpha-amylase / neopullulanase: G7057_08440.
* Maltose => D-Glucose. Maltose + H2O <=> 2 D-Glucose (R00028, EC 3.2.1.20). Catalysed by alpha-glucosidase: G7057_08540.
* Maltose => D-Glucose + beta-D-Glucose 1-phosphate. Maltose + Orthophosphate <=> D-Glucose + beta-D-Glucose 1-phosphate (R01555, EC 2.4.1.8). Catalysed by maltose phosphorylase: G7057_07355, G7057_08570.
* Maltose => Maltose 6'-phosphate. Protein N(pi)-phospho-L-histidine + Maltose <=> Protein histidine + Maltose 6'-phosphate (R04111, EC 2.7.1.208). Catalysed by sugar PTS system EIIA component: G7057_00620; maltose PTS system EIICB or EIICBA component: G7057_07360.
* Maltose 6'-phosphate => Maltose. Maltose 6'-phosphate + H2O <=> Maltose + Orthophosphate (R10486, EC 3.1.3.90). Catalysed by maltose 6'-phosphate phosphatase: G7057_07365.
* Cyclomaltodextrin => Maltodextrin. Cyclomaltodextrin + H2O <=> Maltodextrin (R03122, EC 3.2.1.54). Catalysed by cyclomaltodextrinase / maltogenic alpha-amylase / neopullulanase: G7057_08440.
* Maltodextrin => Maltose. Maltodextrin + H2O <=> Maltose (R11262, EC 3.2.1.1, 3.2.1.133). Catalysed by alpha-amylase: G7057_05025, G7057_06990; cyclomaltodextrinase / maltogenic alpha-amylase / neopullulanase: G7057_08440.
* Sucrose => D-Glucose + D-Fructose. Sucrose + H2O <=> D-Fructose + D-Glucose (R00801, EC 3.2.1.20, 3.2.1.26). Catalysed by alpha-glucosidase: G7057_08540; beta-fructofuranosidase: G7057_03980, G7057_04095, G7057_08030.
* D-Fructose => D-Fructose 6-phosphate. ATP + D-Fructose <=> ADP + D-Fructose 6-phosphate (R00760, EC 2.7.1.4). Catalysed by fructokinase: G7057_03975, G7057_04070, G7057_05320.
* Sucrose => Sucrose 6-phosphate. Sucrose + Protein N(pi)-phospho-L-histidine <=> Sucrose 6-phosphate + Protein histidine (R00811, EC 2.7.1.211). Catalysed by sucrose PTS system EIIBCA or EIIBC component: G7057_04090, G7057_06760, G7057_08025.
* Sucrose 6-phosphate => D-Fructose + D-Glucose 6-phosphate. Sucrose 6-phosphate + H2O <=> D-Fructose + D-Glucose 6-phosphate (R03921, EC 3.2.1.26). Catalysed by beta-fructofuranosidase: G7057_03980, G7057_04095, G7057_08030.
* beta-D-Glucoside => D-Glucose. beta-D-Glucoside + H2O <=> D-Glucose + ROH (R03527, EC 3.2.1.21). Catalysed by beta-glucosidase: G7057_08020.
